Protein biosynthesis > organelle machinery > plastidial ribosome > small ribosomal subunit proteome > component psRPS5
Brassica oleracea, MapMan bin assignment (PLAZA 5.0)

Identifier: 17.7.2.2.5
Parent bin: Protein biosynthesis > organelle machinery > plastidial ribosome > small ribosomal subunit proteome

Genes assigned to this bin (1):
- BolC4t27812H
